A KEGG organism pathway
Organism: Streptomyces broussonetiae (Prokaryotes > Bacteria > Actinomycetota > Streptomyces)
Genes are placed on KEGG's reference pathway by orthology. The organism may not use every step.
Only part of this genome's gene assignments is listed here.

Genes:
- GQF42_33145: DUF4981 domain-containing protein [K01190; EC 3.2.1.23]
- GQF42_39325: DUF4982 domain-containing protein [K01190; EC 3.2.1.23]
- GQF42_37245: alpha-mannosidase [K01191; EC 3.2.1.24]
- GQF42_36430: alpha-L-fucosidase [K01206; EC 3.2.1.51]

This pathway is Other glycan degradation - Streptomyces broussonetiae.
KEGG pathway sbro00511
Class: Metabolism > Glycan biosynthesis and metabolism
